Organism: Aestuariibaculum lutulentum L182, genome GCF_032926325.1 (Bacteroidota); 8 of 12 orthologous groups of one pathway present.

- MoaA, GTP 3',8-cyclase MoaA (COG2896; EC 4.1.99.22): R1X58_RS15355 (WP_240573249.1, 336 aa)
- MoaC, Molybdenum cofactor biosynthesis enzyme MoaC (COG0315; EC 4.6.1.17): R1X58_RS15330 (WP_240573244.1, 303 aa)
- MoaE, Molybdopterin synthase catalytic subunit MoaE (COG0314; EC 2.8.1.12): R1X58_RS15325 (WP_240573243.1, 147 aa)
- MoaD, Molybdopterin synthase sulfur carrier subunit MoaD (COG1977; EC 2.8.1.12): R1X58_RS15315 (WP_240573241.1, 266 aa)
- MobA, Molybdopterin-guanine dinucleotide biosynthesis protein A (COG0746; EC 2.7.7.77): R1X58_RS15315 (WP_240573241.1, 266 aa)
- ThiF, Molybdopterin biosynthesis adenylyltransferase (COG0476; EC 2.7.7.80): R1X58_RS15320 (WP_240573242.1, 360 aa)
- MoeA, Molybdopterin Mo-transferase (COG0303; EC 2.10.1.1): R1X58_RS15300 (WP_240573238.1, 392 aa)
- MoaB, Molybdopterin adenylyltransferase MoaB/MogA (COG0521; EC 2.7.7.75): R1X58_RS15330 (WP_240573244.1, 303 aa)
Not found in this genome: ModA (COG0725), ModB (COG4149), ModC (COG4148), MobB (COG1763)

Pathway or system: Molybdopterin biosynthesis.
